# Photosynthesis > photophosphorylation > photosystem I > LHC-I complex

Organism: Lactuca sativa
Source: MapMan bin assignment (PLAZA 5.0)

Photosynthesis > photophosphorylation > photosystem I > LHC-I complex > component LHCa1 (1):
- Lsat_1_v5_gn_8_19860

Photosynthesis > photophosphorylation > photosystem I > LHC-I complex > component LHCa2 (1):
Lsat_1_v5_gn_3_31061

Photosynthesis > photophosphorylation > photosystem I > LHC-I complex > component LHCa3 (2):
- Lsat_1_v5_gn_7_99221
- Lsat_1_v5_gn_9_103341

Photosynthesis > photophosphorylation > photosystem I > LHC-I complex > component LHCa4 (2):
- Lsat_1_v5_gn_4_109340
- Lsat_1_v5_gn_9_27081

Photosynthesis > photophosphorylation > photosystem I > LHC-I complex > component LHCa5 (1):
Lsat_1_v5_gn_4_125840

Photosynthesis > photophosphorylation > photosystem I > LHC-I complex > component LHCa6 (1):
Lsat_1_v5_gn_8_85741

Identifier: 1.1.4.1
Parent bin: Photosynthesis > photophosphorylation > photosystem I
Child terms with annotated genes: Photosynthesis > photophosphorylation > photosystem I > LHC-I complex > component LHCa1 (1); Photosynthesis > photophosphorylation > photosystem I > LHC-I complex > component LHCa2 (1); Photosynthesis > photophosphorylation > photosystem I > LHC-I complex > component LHCa3 (2); Photosynthesis > photophosphorylation > photosystem I > LHC-I complex > component LHCa4 (2); Photosynthesis > photophosphorylation > photosystem I > LHC-I complex > component LHCa5 (1); Photosynthesis > photophosphorylation > photosystem I > LHC-I complex > component LHCa6 (1)
